Pathway: O-Antigen nucleotide sugar biosynthesis - Streptomyces argyrophylli
KEGG pathway sarg00541
Organism: Streptomyces argyrophylli (Prokaryotes > Bacteria > Actinomycetota > Streptomyces)
Derived from the reference map by orthology, which does not show that the pathway is active here.
Class: Metabolism > Glycan biosynthesis and metabolism

[ADP-LDmanHep biosynthesis, sedoheptulose-7P => ADP-LDmanHep (module M00064, partly present)]
(1) Sedoheptulose 7-phosphate <=> D-glycero-beta-D-manno-Heptose 7-phosphate (R05645, EC 5.3.1.28). Catalysed by D-sedoheptulose 7-phosphate isomerase: HKX69_31745.
(2) D-glycero-beta-D-manno-Heptose 7-phosphate => D-glycero-beta-D-manno-Heptose 1,7-bisphosphate. ATP + D-glycero-beta-D-manno-Heptose 7-phosphate <=> ADP + D-glycero-beta-D-manno-Heptose 1,7-bisphosphate (R05646, EC 2.7.1.167). Catalysed by D-beta-D-heptose 7-phosphate kinase / D-beta-D-heptose 1-phosphate adenosyltransferase: HKX69_31750.
(3) D-glycero-beta-D-manno-Heptose 1,7-bisphosphate => D-glycero-beta-D-manno-Heptose 1-phosphate. D-glycero-beta-D-manno-Heptose 1,7-bisphosphate + H2O <=> D-glycero-beta-D-manno-Heptose 1-phosphate + Orthophosphate (R05647, EC 3.1.3.82). Catalysed by D-glycero-D-manno-heptose 1,7-bisphosphate phosphatase: HKX69_31725.
(4) D-glycero-beta-D-manno-Heptose 1-phosphate => ADP-D-glycero-beta-D-manno-heptose. ATP + D-glycero-beta-D-manno-Heptose 1-phosphate <=> Diphosphate + ADP-D-glycero-beta-D-manno-heptose (R05644, EC 2.7.7.70). Catalysed by D-beta-D-heptose 7-phosphate kinase / D-beta-D-heptose 1-phosphate adenosyltransferase: HKX69_31750.
(5) ADP-D-glycero-beta-D-manno-heptose => ADP-L-glycero-beta-D-manno-heptose. Reaction R05176. No gene is listed for this step.

[GDP-DDmanHep biosynthesis, sedoheptulose-7P => GDP-DDmanHep (module M01028, partly present)]
(1) Sedoheptulose 7-phosphate <=> D-glycero-alpha-D-manno-Heptose 7-phosphate (R09769, EC 5.3.1.28). Catalysed by D-sedoheptulose 7-phosphate isomerase: HKX69_31745.
(2) D-glycero-alpha-D-manno-Heptose 7-phosphate => D-glycero-alpha-D-manno-Heptose 1,7-bisphosphate. Reaction R09770. No gene is listed for this step.
(3) D-glycero-alpha-D-manno-Heptose 1,7-bisphosphate => D-glycero-alpha-D-manno-Heptose 1-phosphate. D-glycero-alpha-D-manno-Heptose 1,7-bisphosphate + H2O <=> D-glycero-alpha-D-manno-Heptose 1-phosphate + Orthophosphate (R09771, EC 3.1.3.83). Catalysed by D-glycero-D-manno-heptose 1,7-bisphosphate phosphatase: HKX69_31725.
(4) D-glycero-alpha-D-manno-Heptose 1-phosphate => GDP-D-glycero-alpha-D-manno-heptose. Reaction R09772. No gene is listed for this step.

[dTDP-6-deoxy-L-Tal biosynthesis, Glc-1P => dTDP-6-deoxy-L-Tal (module M01022, partly present)]
(1) D-Glucose 1-phosphate => dTDP-glucose. Reaction R02328. No gene is listed for this step.
(2) dTDP-glucose => dTDP-4-oxo-6-deoxy-D-glucose. dTDP-glucose <=> dTDP-4-oxo-6-deoxy-D-glucose + H2O (R06513, EC 4.2.1.46). Catalysed by dTDP-glucose 4,6-dehydratase: rfbB (HKX69_02570), HKX69_31710.
(3) dTDP-4-oxo-6-deoxy-D-glucose <=> dTDP-4-dehydro-beta-L-rhamnose (R06514, EC 5.1.3.13). Catalysed by dTDP-4-dehydrorhamnose 3,5-epimerase: HKX69_08100.
(4) dTDP-4-dehydro-beta-L-rhamnose => dTDP-6-deoxy-beta-L-talose. Reaction R10190 or R02776. No gene is listed for this step.

[Further reactions]
UDP-glucose => UDP-glucuronate. UDP-glucose + H2O + 2 NAD+ <=> UDP-glucuronate + 2 NADH + 2 H+ (R00286, EC 1.1.1.22). Catalysed by UDPglucose 6-dehydrogenase: HKX69_20615.
N-Acetyl-D-mannosamine 6-phosphate <=> N-Acetylneuraminate 9-phosphate. N-Acetylneuraminate 9-phosphate + Orthophosphate <=> N-Acetyl-D-mannosamine 6-phosphate + Phosphoenolpyruvate + H2O (R04435, EC 2.5.1.56). Catalysed by N-acetylneuraminate synthase: HKX69_13055.
D-Glucose 1-phosphate <=> CDP-glucose. CTP + D-Glucose 1-phosphate <=> Diphosphate + CDP-glucose (R00956, EC 2.7.7.33). Catalysed by glucose-1-phosphate cytidylyltransferase: HKX69_08065.
UDP-N-acetyl-alpha-D-glucosamine => UDP-N-acetyl-2-amino-2-deoxy-D-glucuronate. UDP-N-acetyl-alpha-D-glucosamine + 2 NAD+ + H2O <=> UDP-N-acetyl-2-amino-2-deoxy-D-glucuronate + 2 NADH + 2 H+ (R00421, EC 1.1.1.136). Catalysed by UDP-N-acetyl-D-glucosamine dehydrogenase: HKX69_13690.
N-Acetyl-D-mannosamine => N-Acetylneuraminate. N-Acetylneuraminate + Orthophosphate <=> N-Acetyl-D-mannosamine + Phosphoenolpyruvate + H2O (R01804, EC 2.5.1.56). Catalysed by N-acetylneuraminate synthase: HKX69_13055.
D-Mannose 1-phosphate <=> GDP-mannose. GTP + D-Mannose 1-phosphate <=> Diphosphate + GDP-mannose (R00885, EC 2.7.7.13). Catalysed by mannose-1-phosphate guanylyltransferase: HKX69_20680; mannose-1-phosphate guanylyltransferase / phosphomannomutase: HKX69_29315.
D-Glucose 1-phosphate <=> UDP-glucose. UTP + D-Glucose 1-phosphate <=> Diphosphate + UDP-glucose (R00289, EC 2.7.7.9). Catalysed by UTP--glucose-1-phosphate uridylyltransferase: galU (HKX69_19870).
N-Acetyl-alpha-D-glucosamine 1-phosphate => UDP-N-acetyl-alpha-D-glucosamine. UTP + N-Acetyl-alpha-D-glucosamine 1-phosphate <=> Diphosphate + UDP-N-acetyl-alpha-D-glucosamine (R00416, EC 2.7.7.23). Catalysed by bifunctional UDP-N-acetylglucosamine pyrophosphorylase / glucosamine-1-phosphate N-acetyltransferase: glmU (HKX69_20150).
